Protoheme biosynthesis in Rickettsia argasii T170-B

Class: Porphyrin-containing compound metabolism. Proteins placed by automatic annotation (unreviewed entries).

Sub-pathway: protoheme from protoporphyrin-IX
Step 1 of 1: protoporphyrin ferrochelatase (EC 4.98.1.1); coproporphyrin ferrochelatase (EC 4.99.1.9). Genes: hemH (RAT170B_0909, A0A0F3RHB2)
  heme b + 2 H(+) = protoporphyrin IX + Fe(2+) [RHEA:22584]
  Fe-coproporphyrin III + 2 H(+) = coproporphyrin III + Fe(2+) [RHEA:49572]
